MapMan bin: DNA damage response > photoreactivation > 6-4-type photolyase (UVR3)
Species: Arabidopsis thaliana
Database: MapMan bin assignment (MapMan store resource 532)
Identifier: 14.9.1
Parent bin: DNA damage response > photoreactivation

Genes assigned to this bin (1):
- UVR3 (DNA photolyase family protein)
